# Pyrimidine metabolism - Tateyamaria sp. SN3-11
KEGG pathway tate00240
Organism: Tateyamaria sp. SN3-11 (Prokaryotes > Bacteria > Alphaproteobacteria > Tateyamaria)
Genes are placed on KEGG's reference pathway by orthology. The organism may not use every step.
Only part of this genome's gene assignments is listed here.
Class: Metabolism > Nucleotide metabolism

Pyrimidine deoxyribonucleotide biosynthesis, UDP => dTTP (module M00938, partly present):
(1) UDP => dUDP. Reaction R02018.
(2) dUDP <=> dUTP. ATP + dUDP <=> ADP + dUTP (R02331, EC 2.7.4.6). Catalysed by nucleoside-diphosphate kinase: ndk (ACMHLQ_23370).
(3) dUTP => dUMP. dUTP + H2O <=> dUMP + Diphosphate (R02100, EC 3.6.1.23). Catalysed by dUTP diphosphatase: dut (ACMHLQ_09425).
(4) dUMP => dTMP. 5,10-Methylenetetrahydrofolate + dUMP + NADPH + H+ <=> Tetrahydrofolate + dTMP + NADP+ (R06613, EC 2.1.1.148). Catalysed by thymidylate synthase (FAD): thyX (ACMHLQ_04805).
(5) dTMP => dTDP. ATP + dTMP <=> ADP + dTDP (R02094, EC 2.7.4.9). Catalysed by dTMP kinase: tmk (ACMHLQ_03675).
(6) dTDP <=> dTTP. ATP + dTDP <=> ADP + dTTP (R02093, EC 2.7.4.6). Catalysed by nucleoside-diphosphate kinase: ndk.

Pyrimidine ribonucleotide biosynthesis, UMP => UDP/UTP,CDP/CTP (module M00052, partly present):
(1) UMP <=> UDP. ATP + UMP <=> ADP + UDP (R00158, EC 2.7.4.22). Catalysed by uridylate kinase: pyrH (ACMHLQ_23620).
(2) UDP <=> UTP. ATP + UDP <=> ADP + UTP (R00156, EC 2.7.4.6). Catalysed by nucleoside-diphosphate kinase: ndk.
(3) UTP => CTP. Reaction R00571 or R00573.
(4) CTP <=> CDP. ATP + CDP <=> ADP + CTP (R00570, EC 2.7.4.6). Catalysed by nucleoside-diphosphate kinase: ndk.

Further reactions:
Uracil <=> 5,6-Dihydrouracil. 5,6-Dihydrouracil + NAD+ <=> Uracil + NADH + H+ (R00977, EC 1.3.1.1). Catalysed by dihydropyrimidine dehydrogenase (NAD+) subunit PreA: preA (ACMHLQ_09255).
Thymine <=> (R)-5,6-Dihydrothymine. (R)-5,6-Dihydrothymine + NAD+ <=> Thymine + NADH + H+ (R11026, EC 1.3.1.1). Catalysed by dihydropyrimidine dehydrogenase (NAD+) subunit PreA: preA.
L-Glutamine => Carbamoyl phosphate. 2 ATP + L-Glutamine + HCO3- + H2O <=> 2 ADP + Orthophosphate + L-Glutamate + Carbamoyl phosphate (R00575, EC 6.3.5.5). Catalysed by carbamoyl-phosphate synthase large subunit: carB (ACMHLQ_17695); carbamoyl-phosphate synthase small subunit: carA (ACMHLQ_04215).
N-Carbamoyl-L-aspartate <=> (S)-Dihydroorotate. (S)-Dihydroorotate + H2O <=> N-Carbamoyl-L-aspartate (R01993, EC 3.5.2.3). Catalysed by dihydroorotase: pyrC (ACMHLQ_17130), pyrC (ACMHLQ_21075).
Orotidine 5'-phosphate => UMP. Orotidine 5'-phosphate <=> UMP + CO2 (R00965, EC 4.1.1.23). Catalysed by orotidine-5'-phosphate decarboxylase: pyrF (ACMHLQ_09780).
Uracil => UMP. UMP + Diphosphate <=> Uracil + 5-Phospho-alpha-D-ribose 1-diphosphate (R00966, EC 2.4.2.9). Catalysed by uracil phosphoribosyltransferase: upp (ACMHLQ_17825).
UMP => Uridine. UMP + H2O <=> Uridine + Orthophosphate (R00963, EC 3.1.3.5). Catalysed by 5'/3'-nucleotidase: surE (ACMHLQ_20985).
dUMP => dUDP. ATP + dUMP <=> ADP + dUDP (R02098, EC 2.7.4.9). Catalysed by dTMP kinase: tmk.
dUMP => Deoxyuridine. dUMP + H2O <=> Deoxyuridine + Orthophosphate (R02102, EC 3.1.3.5). Catalysed by 5'/3'-nucleotidase: surE.
dTMP => Thymidine. dTMP + H2O <=> Thymidine + Orthophosphate (R01569, EC 3.1.3.5). Catalysed by 5'/3'-nucleotidase: surE.
dTTP => dTMP. dTTP + H2O <=> dTMP + Diphosphate (R11323, EC 3.6.1.9). Catalysed by nucleoside triphosphate diphosphatase: mazG (ACMHLQ_23470).
UTP => UMP. UTP + H2O <=> UMP + Diphosphate (R00662, EC 3.6.1.9). Catalysed by nucleoside triphosphate diphosphatase: mazG.
CTP => CMP. CTP + H2O <=> CMP + Diphosphate (R00515, EC 3.6.1.9). Catalysed by nucleoside triphosphate diphosphatase: mazG.
CMP => Cytidine. CMP + H2O <=> Cytidine + Orthophosphate (R00511, EC 3.1.3.5). Catalysed by 5'/3'-nucleotidase: surE.
dCDP <=> dCTP. ATP + dCDP <=> ADP + dCTP (R02326, EC 2.7.4.6). Catalysed by nucleoside-diphosphate kinase: ndk.
dCMP => Deoxycytidine. dCMP + H2O <=> Deoxycytidine + Orthophosphate (R01664, EC 3.1.3.5). Catalysed by 5'/3'-nucleotidase: surE.
2'-Deoxy-5-hydroxymethylcytidine-5'-diphosphate => 2'-Deoxy-5-hydroxymethylcytidine-5'-triphosphate. 2'-Deoxy-5-hydroxymethylcytidine-5'-diphosphate + ATP <=> 2'-Deoxy-5-hydroxymethylcytidine-5'-triphosphate + ADP (R00139, EC 2.7.4.6). Catalysed by nucleoside-diphosphate kinase: ndk.
3'-UMP => Uridine. 3'-UMP + H2O <=> Uridine + Orthophosphate (R01877, EC 3.1.3.6). Catalysed by 5'/3'-nucleotidase: surE.
3'-CMP => Cytidine. 3'-CMP + H2O <=> Cytidine + Orthophosphate (R02370, EC 3.1.3.6). Catalysed by 5'/3'-nucleotidase: surE.
